D-xylose degradation in Zymoseptoria brevis

Class: Carbohydrate metabolism. Proteins placed by automatic annotation (unreviewed entries).

Other members. Genes: TI39_contig278g00043 (A0A0F4GWL3)
